Hydrogen sulfide biosynthesis in Zancudomyces culisetae

Class: Sulfur metabolism. Proteins placed by automatic annotation (unreviewed entries).

Sub-pathway: sulfite from sulfate
Step 2 of 3: adenylyl-sulfate kinase (EC 2.7.1.25). Genes: AX774_g1 (A0A1R1PZN5)
  adenosine 5'-phosphosulfate + ATP = 3'-phosphoadenylyl sulfate + ADP + H(+) [RHEA:24152]
